A KEGG organism pathway
Organism: Photorhabdus thracensis (Prokaryotes > Bacteria > Enterobacteria > Photorhabdus)
Genes are placed on KEGG's reference pathway by orthology. The organism may not use every step.

Interactions and regulation (reference wiring, genes placed by orthology)
  C18G peptide activates VY86_17265 [phoQ].
  VY86_17265 [phoQ] activates VY86_17270 [phoP].
  VY86_17270 [phoP] induces expression of VY86_17375 [pagP], VY86_18200 [arnB], VY86_18205 [arnC], VY86_18210 [arnA], VY86_18215 [arnD], arnT, VY86_18225 [arnE] and VY86_18230 [arnF].
  VY86_04565 [prtC] inhibits LL-37.
  VY86_18615 [sapA] binds VY86_18610 [sapB].
  VY86_18600 [sapD] binds VY86_18610 [sapB].
  VY86_18595 [sapF] binds VY86_18605 [sapC].
  VY86_04270 [cutF] activates cpxA.
  cpxA activates VY86_07505 [cpxR].
  VY86_07505 [cpxR] induces expression of amiC/VY86_06290 [amiABC], VY86_18455 [ldtA_B_C_E], VY86_06155 [dsbA] and VY86_06140 [PPIA].
  VY86_02860 [acrA] binds VY86_02855 [acrB].
  The complex of VY86_02860 [acrA] + VY86_02855 [acrB] binds VY86_13680 [tolC]/VY86_18260 [tolC].
  VY86_04370 [lpxA] activates KDO2-lipid A.

Genes
  VY86_17265: sensor protein PhoQ [K07637; EC 2.7.13.3]
  VY86_17270: transcriptional regulator [K07660]
  VY86_10840: phosphoethanolamine transferase [K12975; EC 2.7.8.42]
  VY86_17375: phospholipid:lipid A palmitoyltransferase [K12973; EC 2.3.1.251]
  VY86_18200: UDP-4-amino-4-deoxy-L-arabinose-oxoglutarate aminotransferase [K07806; EC 2.6.1.87]
  VY86_18205: UDP phosphate 4-deoxy-4-formamido-L-arabinose transferase [K10012; EC 2.4.2.53]
  VY86_18210: UDP-4-amino-4-deoxy-L-arabinose formyltransferase [K10011; EC 2.1.2.13, 1.1.1.305]
  VY86_18215: 4-deoxy-4-formamido-L-arabinose-phospho-UDP deformylase [K13014; EC 3.5.1.-]
  arnT (VY86_18220): 4-amino-4-deoxy-L-arabinose transferase [K07264; EC 2.4.2.43]
  VY86_18225: 4-amino-4-deoxy-L-arabinose-phospho-UDP flippase [K12962]
  VY86_18230: 4-amino-4-deoxy-L-arabinose-phospho-UDP flippase [K12963]
  VY86_18615: ABC transporter substrate-binding protein [K19226]
  VY86_18610: peptide ABC transporter permease [K19227]
  VY86_18605: peptide ABC transporter permease [K19228]
  VY86_18600: peptide ABC transporter ATP-binding protein [K19229]
  VY86_18595: peptide ABC transporter ATP-binding protein [K19230]
  VY86_04565: serine 3-dehydrogenase [K01406; EC 3.4.24.40]
  VY86_04270: copper homeostasis protein [K06079]
  cpxA (VY86_07510): two-component sensor protein [K07640; EC 2.7.13.3]
  VY86_07505: transcriptional regulator [K07662]
  amiC (VY86_04625): N-acetylmuramoyl-L-alanine amidase [K01448; EC 3.5.1.28]
  VY86_06290: N-acetylmuramoyl-L-alanine amidase [K01448; EC 3.5.1.28]
  VY86_18455: peptidoglycan-binding protein [K19236]
  VY86_06155: protein disulfide isomerase [K03673; EC 1.8.4.15]
  VY86_06140: peptidylprolyl isomerase [K03767; EC 5.2.1.8]
  VY86_02860: multidrug transporter [K03585]
  VY86_02855: multidrug transporter [K18138]
  VY86_13680: membrane protein [K12340]
  VY86_18260: membrane protein [K12340]
  VY86_04370: UDP-N-acetylglucosamine acyltransferase [K00677; EC 2.3.1.129]

Name of this pathway: Cationic antimicrobial peptide (CAMP) resistance - Photorhabdus thracensis
KEGG pathway ptt01503
Class: Human Diseases > Drug resistance: antimicrobial
